Organism: Pacificimonas flava. Proteins placed by automatic annotation (unreviewed entries).

Sub-pathway: AMP from IMP
Step 1 of 2: adenylosuccinate synthase (EC 6.3.4.4). Genes: purA (C725_1097, M2TN80), purA (B5C34_02315, A0A219B219)
  IMP + L-aspartate + GTP = N(6)-(1,2-dicarboxyethyl)-AMP + GDP + phosphate + 2 H(+) [RHEA:15753]
Step 2 of 2: adenylosuccinate lyase (EC 4.3.2.2). Genes: C725_0843 (M2TQ48), B5C34_04995 (A0A219B3B7)
  (2S)-2-[5-amino-1-(5-phospho-beta-D-ribosyl)imidazole-4-carboxamido]succinate = 5-amino-1-(5-phospho-beta-D-ribosyl)imidazole-4-carboxamide + fumarate [RHEA:23920]
  N(6)-(1,2-dicarboxyethyl)-AMP = fumarate + AMP [RHEA:16853]

Pathway: AMP biosynthesis via de novo pathway (purine metabolism) in Pacificimonas flava.
